AGORA2 Proteiniphilum acetatigenes DSM 18083: Pentose and glucuronate interconversions
Organism: Proteiniphilum acetatigenes DSM 18083
10 reactions and 16 genes.
Reactions are grouped by the subsystem they have in other AGORA2 strains.

reaction | equation | compartment | EC | gene rule | PMID
L-arabinitol:NADP oxidoreductase | L-arabinitol + NADP+ ⇌ L-arabinose + H+ + NADPH | cytoplasm | 1.1.1.21 | F597_RS0116070 or F597_RS0105550 | -
L-arabinose isomerase | L-arabinose ⇌ L-Ribulose | cytoplasm | 5.3.1.4 | F597_RS0100970 | -
glucuronate isomerase (D-glucuronate) | D-glucuronate ⇌ D-Fructuronate | cytoplasm | 5.3.1.12 | F597_RS0103210 | -
Mannonate oxidoreductase | D-Mannonate + NAD+ ⇌ D-Fructuronate + H+ + NADH | cytoplasm | 1.1.1.57 | F597_RS0106530 or F597_RS0116735 or F597_RS0103220 or F597_RS0113285 or F597_RS0119135 | -
glucuronate isomerase (D-galacturonate) | D-Galacturonate ⇌ D-Tagaturonate | cytoplasm | 5.3.1.12 | F597_RS0103210 | -
D-mannonate hydrolyase | D-Mannonate → 2-Dehydro-3-deoxy-D-gluconate + H2O | cytoplasm | 4.2.1.8 | F597_RS0116780 or F597_RS0113290 | -
2-dehydro-3-deoxygluconokinase | 2-Dehydro-3-deoxy-D-gluconate + ATP → 2-Dehydro-3-deoxy-D-gluconate 6-phosphate + ADP + H+ | cytoplasm | 2.7.1.178, 2.7.1.45 | F597_RS0103225 or F597_RS0103150 | -
L-ribulose-phosphate 4-epimerase | L-Ribulose 5-phosphate ⇌ D-xylulose 5-phosphate(2-) | cytoplasm | 5.1.3.4 | F597_RS0100965 | -
Rhamnulokinase | ATP + L-xylulose ⇌ ADP + H+ + L-Xylulose 1-phosphate | cytoplasm | 2.7.1.5 | F597_RS0116900 | -
xylose isomerase | aldehydo-D-xylose ⇌ D-xylulose | cytoplasm | 5.3.1.5 | F597_RS0106540 | -

Genes: F597_RS0116070, F597_RS0105550, F597_RS0100970, F597_RS0103225, F597_RS0103150, F597_RS0103210, F597_RS0106530, F597_RS0116735, F597_RS0103220, F597_RS0113285, F597_RS0119135, F597_RS0116780, F597_RS0113290, F597_RS0100965, F597_RS0116900, F597_RS0106540